Organism: Homo sapiens

Components:
PLAAT3 (Phospholipase A and acyltransferase 3, UniProt P53816)
OCLN (Occludin, UniProt Q16625)
HBEGF (Proheparin-binding EGF-like growth factor, UniProt Q99075)

hu.MAP: huMAP3_00948.1
Evidence: machine learning method evidence used in automatic assertion (ECO:0008004)

Complex: Predicted complex HBEGF-OCLN-PLAAT3
Complex Portal accession: CPX-12054